Organism: Chara braunii
Source: MapMan bin assignment (PLAZA 5.0)

Genes assigned to this bin (1):
- CBR_g23534

MapMan bin: RNA biosynthesis > transcriptional regulation > C2C2 transcription factor superfamily > GATA trancription factor families > transcription factor (C-GATA)
Identifier: 15.5.1.3.2
Parent bin: RNA biosynthesis > transcriptional regulation > C2C2 transcription factor superfamily > GATA trancription factor families
